# Terpenoid backbone biosynthesis - Candidatus Wolbachia massiliensis
KEGG pathway wms00900
Organism: Candidatus Wolbachia massiliensis (Prokaryotes > Bacteria > Alphaproteobacteria > Wolbachia)
Derived from the reference map by orthology, which does not show that the pathway is active here.
Only part of this genome's gene assignments is listed here.
Class: Metabolism > Metabolism of terpenoids and polyketides

Terpenoids, also known as isoprenoids, are a large class of natural products consisting of isoprene (C5) units. There are two biosynthetic pathways, the mevalonate pathway and the non-mevalonate pathway or the MEP/DOXP pathway, for the terpenoid building blocks: isopentenyl diphosphate (IPP) and dimethylallyl diphosphate (DMAPP). The action of prenyltransferases then generates higher-order building blocks: geranyl diphosphate (GPP), farsenyl diphosphate (FPP), and geranylgeranyl diphosphate (GGPP), which are the precursors of monoterpenoids (C10), sesquiterpenoids (C15), and diterpenoids (C20), respectively. Condensation of these building blocks gives rise to the precursors of sterols (C30) and carotenoids (C40). The MEP/DOXP pathway is absent in higher animals and fungi, but in green plants the MEP/DOXP and mevalonate pathways co-exist in separate cellular compartments. The MEP/DOXP pathway, operating in the plastids, is responsible for the formation of essential oil monoterpenes and linalyl acetate, some sesquiterpenes, diterpenes, and carotenoids and phytol. The mevalonate pathway, operating in the cytosol, gives rise to triterpenes, sterols, and most sesquiterpenes.

C5 isoprenoid biosynthesis, non-mevalonate pathway (module M00096, partly present)
(1) D-Glyceraldehyde 3-phosphate + Pyruvate <=> 1-Deoxy-D-xylulose 5-phosphate. Reaction R05636.
(2) 1-Deoxy-D-xylulose 5-phosphate => 2-C-Methyl-D-erythritol 4-phosphate. Reaction R05688.
(3) 2-C-Methyl-D-erythritol 4-phosphate => 4-(Cytidine 5'-diphospho)-2-C-methyl-D-erythritol. 2-C-Methyl-D-erythritol 4-phosphate + CTP <=> 4-(Cytidine 5'-diphospho)-2-C-methyl-D-erythritol + Diphosphate (R05633, EC 2.7.7.60). Catalysed by 2-C-methyl-D-erythritol 4-phosphate cytidylyltransferase / 2-C-methyl-D-erythritol 2,4-cyclodiphosphate synthase: ispF (ID128_05015).
(4) 4-(Cytidine 5'-diphospho)-2-C-methyl-D-erythritol => 2-Phospho-4-(cytidine 5'-diphospho)-2-C-methyl-D-erythritol. 4-(Cytidine 5'-diphospho)-2-C-methyl-D-erythritol + ATP <=> 2-Phospho-4-(cytidine 5'-diphospho)-2-C-methyl-D-erythritol + ADP (R05634, EC 2.7.1.148). Catalysed by 4-diphosphocytidyl-2-C-methyl-D-erythritol kinase: ID128_04755.
(5) 2-Phospho-4-(cytidine 5'-diphospho)-2-C-methyl-D-erythritol => 2-C-Methyl-D-erythritol 2,4-cyclodiphosphate. 2-Phospho-4-(cytidine 5'-diphospho)-2-C-methyl-D-erythritol <=> 2-C-Methyl-D-erythritol 2,4-cyclodiphosphate + CMP (R05637, EC 4.6.1.12). Catalysed by 2-C-methyl-D-erythritol 4-phosphate cytidylyltransferase / 2-C-methyl-D-erythritol 2,4-cyclodiphosphate synthase: ispF.
(6) 2-C-Methyl-D-erythritol 2,4-cyclodiphosphate => 1-Hydroxy-2-methyl-2-butenyl 4-diphosphate. 2-C-Methyl-D-erythritol 2,4-cyclodiphosphate + 2 Reduced ferredoxin <=> 1-Hydroxy-2-methyl-2-butenyl 4-diphosphate + H2O + 2 Oxidized ferredoxin (R08689, EC 1.17.7.1). Catalysed by (E)-4-hydroxy-3-methylbut-2-enyl-diphosphate synthase: ispG (ID128_01935). Alternatively: 1-Hydroxy-2-methyl-2-butenyl 4-diphosphate + H2O + Oxidized flavodoxin <=> 2-C-Methyl-D-erythritol 2,4-cyclodiphosphate + Reduced flavodoxin (R10859, EC 1.17.7.3). Catalysed by (E)-4-hydroxy-3-methylbut-2-enyl-diphosphate synthase: ispG.
(7) 1-Hydroxy-2-methyl-2-butenyl 4-diphosphate => Isopentenyl diphosphate. 1-Hydroxy-2-methyl-2-butenyl 4-diphosphate + 2 Reduced ferredoxin + 2 H+ <=> Isopentenyl diphosphate + 2 Oxidized ferredoxin + H2O (R05884, EC 1.17.7.4). Catalysed by 4-hydroxy-3-methylbut-2-en-1-yl diphosphate reductase: ispH (ID128_02265).
(8) Isopentenyl diphosphate <=> Dimethylallyl diphosphate. Reaction R01123.

Further reactions
- 1-Hydroxy-2-methyl-2-butenyl 4-diphosphate => Dimethylallyl diphosphate. Dimethylallyl diphosphate + 2 Oxidized ferredoxin + H2O <=> 1-Hydroxy-2-methyl-2-butenyl 4-diphosphate + 2 Reduced ferredoxin + 2 H+ (R08210, EC 1.17.7.4). Catalysed by 4-hydroxy-3-methylbut-2-en-1-yl diphosphate reductase: ispH.
- trans,trans-Farnesyl diphosphate => di-trans,poly-cis-Undecaprenyl diphosphate. trans,trans-Farnesyl diphosphate + 8 Isopentenyl diphosphate <=> di-trans,poly-cis-Undecaprenyl diphosphate + 8 Diphosphate (R06447, EC 2.5.1.31). Catalysed by undecaprenyl diphosphate synthase: uppS (ID128_05120).
- trans,trans-Farnesyl diphosphate => all-trans-Octaprenyl diphosphate. trans,trans-Farnesyl diphosphate + 5 Isopentenyl diphosphate <=> all-trans-Octaprenyl diphosphate + 5 Diphosphate (R09248, EC 2.5.1.90). Catalysed by octaprenyl-diphosphate synthase: ID128_05855.
